DNA replication in Chitinophaga costaii

Class: Genetic information processing. Proteins placed by automatic annotation (unreviewed entries).

Member: ribonucleoside-diphosphate reductase (EC 1.17.4.1). Genes: GA0116948_101288 (A0A1C3Z8K2)
  a 2'-deoxyribonucleoside 5'-diphosphate + [thioredoxin]-disulfide + H2O = a ribonucleoside 5'-diphosphate + [thioredoxin]-dithiol [RHEA:23252]
Other members. Genes: GA0116948_101287 (A0A1C3Z8W0)
